Organism: Bradyrhizobium manausense. Proteins placed by automatic annotation (unreviewed entries).

Other members. Genes: efp (AOQ71_30230, A0A0R3CZM2)

Pathway: polypeptide chain elongation (protein biosynthesis) in Bradyrhizobium manausense.
